Galactose metabolism in Chitinophaga ginsengisoli

Class: Carbohydrate metabolism. Proteins placed by automatic annotation (unreviewed entries).

Member: UDP-glucose--hexose-1-phosphate uridylyltransferase (EC 2.7.7.12). Genes: CLV42_110210 (A0A2P8FZA3)
  alpha-D-galactose 1-phosphate + UDP-alpha-D-glucose = alpha-D-glucose 1-phosphate + UDP-alpha-D-galactose [RHEA:13989]
Member: UDP-glucose 4-epimerase (EC 5.1.3.2). Genes: CLV42_12064 (A0A2P8FM74)
  UDP-alpha-D-glucose = UDP-alpha-D-galactose [RHEA:22168]
